Wnt signaling pathway - Pocillopora damicornis (lace coral)
KEGG pathway pdam04310
Organism: Pocillopora damicornis (lace coral) (Eukaryotes > Animals > other Eumetazoa > Cnidarians)
Projected from a reference pathway through KEGG orthologs, so not all of it need apply to this organism.
Class: Environmental Information Processing > Signal transduction

Wnt proteins are secreted morphogens that are required for basic developmental processes, such as cell-fate specification, progenitor-cell proliferation and the control of asymmetric cell division, in many different species and organs. There are at least three different Wnt pathways: the canonical pathway, the planar cell polarity (PCP) pathway and the Wnt/Ca2+ pathway. In the canonical Wnt pathway, the major effect of Wnt ligand binding to its receptor is the stabilization of cytoplasmic beta-catenin through inhibition of the bea-catenin degradation complex. Beta-catenin is then free to enter the nucleus and activate Wnt-regulated genes through its interaction with TCF (T-cell factor) family transcription factors and concomitant recruitment of coactivators. Planar cell polarity (PCP) signaling leads to the activation of the small GTPases RHOA (RAS homologue gene-family member A) and RAC1, which activate the stress kinase JNK (Jun N-terminal kinase) and ROCK (RHO-associated coiled-coil-containing protein kinase 1) and leads to remodelling of the cytoskeleton and changes in cell adhesion and motility. WNT-Ca2+ signalling is mediated through G proteins and phospholipases and leads to transient increases in cytoplasmic free calcium that subsequently activate the kinase PKC (protein kinase C) and CAMKII (calcium calmodulin mediated kinase II) and the phosphatase calcineurin.

Interactions and regulation (reference wiring, genes placed by orthology)
- 113674822 [RSPO1] is linked to 113685894 [LGR4]/113683322 [LGR6]/113667622 [LGR6] (relation type not given).
- 113674822 [RSPO1] inhibits 113670590 [ZNRF3].
- 113670590 [ZNRF3] inhibits 113672031 [FZD4] group (113672031 [FZD4], 113675740 [FZD5_8], 113681218 [FZD5_8], 113665072 [FZD1_7], 113672024 [FZD9_10]).
- 113672031 [FZD4] group acts indirectly on 113664215 [DVL].
- 113664215 [DVL] inhibits 113676171 [GSK3B].
- 113664215 [DVL] binds 113667521 [CSNK2A]/113676995 [CSNK2B].
- 113676171 [GSK3B] inhibits 113676779 [CTNNB1] by phosphorylation.
- 113676779 [CTNNB1] activates 113677974 [TCF7L2].
- 113677974 [TCF7L2] induces expression of 113676714 [MYC] group (113676714 [MYC], 113681741 [MYC], 113681742 [MYC], 113681758 [MYC]), 113681226 [JUN]/113683358 [JUN]/113665429 [JUN] and 113677260 [CCND2].
- 113684790 [PORCN] activates 113677861 [WNT2] group (113677861 [WNT2], 113677883 [WNT2], 113677907 [WNT2], 113671394 [WNT3], 113684198 [WNT4], 113682044 [WNT5], 113683816 [WNT5], 113671496 [WNT6], 113664961 [WNT7], 113674810 [WNT7], 113680234 [WNT7], 113683832 [WNT7], 113664936 [WNT8], 113664939 [WNT8], 113664948 [WNT8], 113664960 [WNT8], 113664962 [WNT8], 113680222 [WNT8], 113680459 [WNT8], 113671499 [WNT10], 113668724 [WNT16], 113671498 [WNT1]).
- 113677861 [WNT2] group activates 113672031 [FZD4] group and 113668821 [LRP5_6]/113668822 [LRP5_6]/113664769 [LRP5_6].
- 113668821 [LRP5_6]/113668822 [LRP5_6]/113664769 [LRP5_6] binds 113672031 [FZD4] group.
- 113678888 [NOTUM] group (113678888 [NOTUM], 113681194 [NOTUM], 113669434 [NOTUM], 113665163 [NOTUM], 113669564 [NOTUM], 113687040 [NOTUM]) inhibits 113677861 [WNT2] group.
- 113677205 [FRZB] group (113677205 [FRZB], 113666012 [FRZB], 113669913 [FRZB], 113665327 [SFRP5]) inhibits 113677861 [WNT2] group and 113672031 [FZD4] group.
- 113683021 [PKA] binds 113670563 [PSEN1].
- 113683021 [PKA] inhibits 113676171 [GSK3B].
- 113683021 [PKA] phosphorylates 113676779 [CTNNB1].
- 113670563 [PSEN1] activates 113676779 [CTNNB1].
- 113686197 [CSNK1A]/113667068 [CSNK1A] binds 113671162 [AXIN1] and 113676779 [CTNNB1].
- 113671162 [AXIN1] binds 113664215 [DVL], 113676171 [GSK3B], 113670901 [APC] and 113676779 [CTNNB1].
- 113670901 [APC] binds 113676779 [CTNNB1] and 113664215 [DVL].
- 113665935 [MAP3K7] phosphorylates 113685997 [NLK].
- 113685997 [NLK] inhibits 113677974 [TCF7L2] by phosphorylation.
- 113677824 [SIRT1] inhibits 113676779 [CTNNB1].
- 113685981 [RUVBL1] binds 113677974 [TCF7L2] and 113676779 [CTNNB1].
- 113670804 [SMAD4] activates 113677974 [TCF7L2].
- 113676806 [EP300] binds 113677974 [TCF7L2].
- 113679038 [APCDD1] inhibits 113677861 [WNT2] group and 113668821 [LRP5_6]/113668822 [LRP5_6]/113664769 [LRP5_6].
- 113679026 [NKD] activates 113664215 [DVL].
- 113679026 [NKD] inhibits 113664215 [DVL].
- 113664215 [DVL] acts indirectly on 113671575 [RAC1].
- 113664215 [DVL] binds 113675253 [VANGL] and 113673167 [PRICKLE]/113673156 [PRICKLE].
- 113673167 [PRICKLE]/113673156 [PRICKLE] binds 113675253 [VANGL].
- 113671575 [RAC1] activates 113664928 [JNK].
- 113670901 [APC] binds 113678011 [SKP1].
- 113678011 [SKP1] binds 113686303 [TBL1].
- 113686303 [TBL1] binds 113670901 [APC].
- 113686303 [TBL1] ubiquitinates 113676779 [CTNNB1].
- 113671340 [SIAH1] binds 113670733 [CACYBP] and 113676779 [CTNNB1].
- 113670733 [CACYBP] binds 113678011 [SKP1].
- 113676471 [FBXW1_11] ubiquitinates 113676779 [CTNNB1].
- 113676471 [FBXW1_11] binds 113678011 [SKP1].
- 113678011 [SKP1] binds 113680847 [CUL1].
- 113680847 [CUL1] binds 113677930 [RBX1].
- 113672645 [GRO] inhibits 113677974 [TCF7L2].
- 113672774 [CTNND2] inhibits 113677974 [TCF7L2].
- 113682140 [RHOA] group (113682140 [RHOA], 113672514 [RHOA], 113672516 [RHOA], 113672533 [RHOA]) acts indirectly on 113664928 [JNK].
- 113682140 [RHOA] group dissociates from 113684928 [DAAM].
- 113682140 [RHOA] group activates 113681521 [ROCK2].
- 113684928 [DAAM] binds 113664215 [DVL].
- 113672031 [FZD4] group binds 113686320 [GPC4], 113669469 [ROR1]/113669470 [ROR1]/113675538 [ROR1] and 113682013 [RYK].
- 113664833 [INVS] binds 113664215 [DVL].
- 113682044 [WNT5]/113683816 [WNT5] activates 113672031 [FZD4] group.
- 113672031 [FZD4] group acts indirectly on 113683474 [PLCB]/113686185 [PLCB].
- 113683474 [PLCB]/113686185 [PLCB] is linked to 113674758 [CAMK2] group (113674758 [CAMK2], 113670887 [CAMK2], 113668866 [CAMK2], 113668867 [CAMK2], 113677582 [CAMK2]) and 113667539 [PPP3C]/113678820 [PPP3R]/113679871 [PPP3R] via Calcium cation.

Genes
- 113684790: protein-serine O-palmitoleoyltransferase porcupine-like [K00181; EC 2.3.1.250]
- 113671498: protein Wnt-1-like isoform X1 [K03209]
- 113677861: protein Wnt-2b-like [K00182]
- 113677883: protein Wnt-2b-A-like [K00182]
- 113677907: protein Wnt-2b-A-like [K00182]
- 113671394: protein Wnt-3a-like [K00312]
- 113684198: protein Wnt-4-like [K00408]
- 113682044: protein Wnt-4-like [K00444]
- 113683816: protein Wnt-5b-like isoform X1 [K00444]
- 113671496: protein Wnt-6-like [K00445]
- 113664961: protein Wnt-7b-like [K00572]
- 113674810: protein Wnt-7b-like [K00572]
- 113680234: protein Wnt-1-like [K00572]
- 113683832: protein Wnt-7b-like isoform X1 [K00572]
- 113664936: protein Wnt-8b-like [K00714]
- 113664939: protein Wnt-1-like [K00714]
- 113664948: protein Wnt-8b-like [K00714]
- 113664960: protein Wnt-1-like [K00714]
- 113664962: protein Wnt-8b-like [K00714]
- 113680222: protein Wnt-1-like [K00714]
- 113680459: protein Wnt-1-like [K00714]
- 113671499: protein Wnt-10a-like [K01357]
- 113668724: protein Wnt-16-like isoform X1 [K01558]
- 113678888: palmitoleoyl-protein carboxylesterase notum1a-like isoform X1 [K19882; EC 3.1.1.98]
- 113681194: palmitoleoyl-protein carboxylesterase notum2-like isoform X1 [K19882; EC 3.1.1.98]
- 113669434: pectin acetylesterase 4-like [K19882; EC 3.1.1.98]
- 113665163: uncharacterized protein LOC113665163 [K19882; EC 3.1.1.98]
- 113669564: pectin acetylesterase 7-like [K19882; EC 3.1.1.98]
- 113687040: pectin acetylesterase 11-like [K19882; EC 3.1.1.98]
- 113677205: secreted frizzled-related protein 3-like [K25481]
- 113666012: secreted frizzled-related protein 3-like [K25481]
- 113669913: secreted frizzled-related protein 3-like [K25481]
- 113665327: secreted frizzled-related protein 5-like [K02222]
- 113674822: major surface trophozoite antigen 11-like [K19471]
- 113685894: leucine-rich repeat-containing G-protein coupled receptor 4-like [K04309]
- 113683322: lutropin-choriogonadotropic hormone receptor-like isoform X1 [K08399]
- 113667622: lutropin-choriogonadotropic hormone receptor-like [K08399]
- 113670590: E3 ubiquitin-protein ligase ZNRF3-like [K16273; EC 2.3.2.27]
- 113665072: frizzled-2-like [K02432]
- 113672031: frizzled-4-like [K02354]
- 113675740: frizzled-5-like [K02375]
- 113681218: frizzled-8-like [K02375]
- 113672024: frizzled-9-like [K02842]
- 113668821: prolow-density lipoprotein receptor-related protein 1-like [K03068]
- 113668822: low-density lipoprotein receptor-related protein 6-like [K03068]
- 113664769: low-density lipoprotein receptor-related protein 6-like isoform X1 [K03068]
- 113679038: protein APCDD1-like [K25812]
- 113664215: segment polarity protein dishevelled homolog DVL-3-like isoform X1 [K02353]
- 113667521: casein kinase II subunit alpha-like [K03097; EC 2.7.11.1]
- 113676995: casein kinase II subunit beta [K03115]
- 113679026: protein naked cuticle homolog 2-like isoform X1 [K03213]
- 113676171: glycogen synthase kinase-3 beta-like [K03083; EC 2.7.11.26]
- 113676779: catenin beta-like [K02105]
- 113671162: axin-1-like [K02157]
- 113670901: uncharacterized protein LOC113670901 [K02085]
- 113686197: casein kinase I [K08957; EC 2.7.11.1]
- 113667068: casein kinase I-like [K08957; EC 2.7.11.1]
- 113677974: transcription factor 7-like 2 isoform X1 [K04491]
- 113682148: protein chibby homolog 1-like [K23402]
- 113672543: colorectal mutant cancer protein-like isoform X1 [K26734]
- 113677824: NAD-dependent protein deacetylase sirtuin-1-like [K11411; EC 2.3.1.286]
- 113672645: transducin-like enhancer protein 1 [K04497]
- 113672774: uncharacterized protein LOC113672774 isoform X1 [K23491]
- 113676806: histone acetyltransferase p300-like [K04498; EC 2.3.1.48]
- 113685981: ruvB-like 1 [K04499; EC 5.6.2.4]
- 113670804: mothers against decapentaplegic homolog 4-like [K04501]
- 113667438: mothers against decapentaplegic homolog 3-like [K23605]
- 113665935: mitogen-activated protein kinase kinase kinase 7-like [K04427; EC 2.7.11.25]
- 113685997: serine/threonine-protein kinase NLK-like [K04468; EC 2.7.11.24]
- 113676714: transcriptional regulator Myc-1-like isoform X1 [K04377]
- 113681741: transcriptional regulator Myc-A-like [K04377]
- 113681742: transcriptional regulator Myc-2-like [K04377]
- 113681758: uncharacterized protein LOC113681758 [K04377]
- 113681226: transcription factor jun-D-like [K04448]
- 113683358: transcription factor AP-1-like [K04448]
- 113665429: transcription factor AP-1-like [K04448]
- 113677260: G1/S-specific cyclin-D2-like [K10151]
- 113670563: presenilin-1-like [K04505; EC 3.4.23.-]
- 113683021: cAMP-dependent protein kinase catalytic subunit alpha-like isoform X1 [K04345; EC 2.7.11.11]
- 113671340: E3 ubiquitin-protein ligase Siah1-like [K04506; EC 2.3.2.27]
- 113670733: calcyclin-binding protein-like [K04507]
- 113678011: S-phase kinase-associated protein 1 [K03094]
- 113686303: F-box-like/WD repeat-containing protein TBL1XR1-A [K04508]
- 113676471: F-box/WD repeat-containing protein 1A-like isoform X1 [K03362]
- 113680847: cullin-1-like [K03347]
- 113677930: RING-box protein 1 [K03868; EC 2.3.2.32]
- 113686320: glypican-4-like [K08110]
- 113669469: inactive tyrosine-protein kinase transmembrane receptor ROR1-like [K05122; EC 2.7.10.1]
- 113669470: inactive tyrosine-protein kinase transmembrane receptor ROR1-like [K05122; EC 2.7.10.1]
- 113675538: inactive tyrosine-protein kinase transmembrane receptor ROR1-like [K05122; EC 2.7.10.1]
- 113682013: tyrosine-protein kinase RYK-like [K05128; EC 2.7.10.1]
- 113675253: vang-like protein 2 [K04510]
- 113673167: uncharacterized protein LOC113673167 isoform X1 [K04511]
- 113673156: testin-like [K04511]
- 113664833: inversin-like [K19626]
- 113684928: disheveled-associated activator of morphogenesis 2-like [K04512]
- 113682140: GTP-binding protein RHO1-like isoform X1 [K04513]
- 113672514: ras-like GTP-binding protein RHO [K04513]
- 113672516: ras-like GTP-binding protein RHO [K04513]
- 113672533: ras-like GTP-binding protein RHO [K04513]
- 113681521: rho-associated protein kinase 2-like isoform X1 [K17388; EC 2.7.11.39]
- 113671575: ras-related C3 botulinum toxin substrate 1 [K04392]
- 113664928: stress-activated protein kinase JNK-like isoform X1 [K04440; EC 2.7.11.24]
- 113683474: 1-phosphatidylinositol 4,5-bisphosphate phosphodiesterase beta-1-like [K05858; EC 3.1.4.11]
- 113686185: 1-phosphatidylinositol 4,5-bisphosphate phosphodiesterase beta-4-like [K05858; EC 3.1.4.11]
- 113674758: calcium/calmodulin-dependent protein kinase type II alpha chain-like [K04515; EC 2.7.11.17]
- 113670887: calcium/calmodulin-dependent protein kinase type II delta chain-like isoform X1 [K04515; EC 2.7.11.17]
- 113668866: calcium/calmodulin-dependent protein kinase type II delta chain-like [K04515; EC 2.7.11.17]
- 113668867: calcium/calmodulin-dependent protein kinase type II alpha chain-like [K04515; EC 2.7.11.17]
- 113677582: calcium/calmodulin-dependent protein kinase type II subunit alpha-like [K04515; EC 2.7.11.17]
- 113667539: serine/threonine-protein phosphatase 2B catalytic subunit 2-like [K04348; EC 3.1.3.16]
- 113678820: calcineurin subunit B-like isoform X1 [K06268]
- 113679871: calcineurin subunit B type 1 [K06268]

Compounds on the reference map, across all species
Calcium cation

Related pathways
- Ubiquitin mediated proteolysis; TGF-beta signaling pathway
